Fatty Acid Degradation in Mycobacterium senriense
Subsystem of 2775496.3 (emmamglass/ProbioticsAndWomensHealth), a genome-scale metabolic model of Mycobacterium senriense. It holds 12 reactions and 168 genes.
The model file names no subsystems; reactions are grouped by the subsystem or pathway that their identifiers have in BiGG, VMH, KEGG or MetaCyc, so a group may be only a fragment of its pathway.
Gene identifiers with a prefix, such as hyn:F9K07_22795, appear to be sequence matches in KEGG and can belong to other species.

1. Butanoyl-CoA:oxygen 2-oxidoreductase, EC 1.3.3.6, 1.3.8.1, 1.3.99.-
   Butyryl-CoA + FAD <-> Crotonyl-CoA + FADH2  (cytosol)
   Genes: hyn:F9K07_22795 or mmal:CKJ54_18420 or fal:FRAAL2621 or ptb:DER53_04220 or mav:MAV_2561 or mav:MAV_2593 or eke:EK0264_09235 or mshg:MSG_00265 or mpa:MAP_0265c or vil:CFK37_07720 or cdo:CDOO_09020 or rpa:RPA4798 or mav:MAV_2553 or fre:Franean1_4497 or rin:ACS15_4403 or rpa:RPA1236 or paut:Pdca_33090 or psey:GU243_03785 or bmb:BruAb1_1314 or mav:MAV_1877 or mit:OCO_07720 or psee:FRP1_20730 or rca:Rcas_1889 or mmal:CKJ54_18375 or rpt:Rpal_1908 or rpa:RPA1709 or mmal:CKJ54_08875 or mit:OCO_02270 or rpb:RPB_1238 or ctc:CTC_01387 or mfj:MFLOJ_32130 or boz:DBV39_08730 or mit:OCO_48520 or dalk:DSCA_33670 or rpc:RPC_2197 or mmm:W7S_18880 or mmi:MMAR_3982 or rpa:RPA1710 or cuh:BJN34_31060 or mtuc:J113_21320 or mhas:MHAS_01396 or mid:MIP_00040 or reh:H16_B0752 or rpa:RPA1708 or mit:OCO_13750 or sje:AAV35_002160 or rha:RHA1_ro10306 or mshg:MSG_00141 or mav:MAV_1091 or mit:OCO_13880 or nbr:O3I_019270 or mit:OCO_13430 or pseq:AD006_28220

2. Probable Enoyl-Coa Hydratase/Isomerase, EC 4.2.1.-, 4.2.1.17, 4.2.1.55
   H2O + Crotonyl-CoA <-> (S)-3-Hydroxybutyryl-CoA  (cytosol)
   Genes: mav:MAV_3307 or mir:OCQ_45030 or mit:OCO_43910 or mit:OCO_27820 or mmm:W7S_17590 or mmv:MYCMA_0431 or mid:MIP_00251 or mmar:MODMU_2336 or mmal:CKJ54_21820 or mia:OCU_13210 or mid:MIP_01410 or mia:OCU_34070 or mfj:MFLOJ_07420 or mye:AB431_01850 or mia:OCU_13250 or mmal:CKJ54_07475 or mav:MAV_2558 or mit:OCO_27860 or mmal:CKJ54_02520 or sok:D0B54_16600 or dex:HWD60_13890 or mmal:CKJ54_02690 or mmal:CKJ54_03765 or mmm:W7S_16850 or mav:MAV_0247 or mit:OCO_10970 or mit:OCO_07210 or mhas:MHAS_00736 or mjl:Mjls_4157 or mmal:CKJ54_06980 or mid:MIP_03600 or mchi:AN480_02875 or mav:MAV_1283 or mit:OCO_44260 or msao:MYCSP_03450 or mchi:AN480_06085 or mshg:MSG_04212 or mia:OCU_09020 or myo:OEM_37940 or mmal:CKJ54_17920 or mcht:MCHIJ_42380 or mit:OCO_09560 or bne:DA69_13225 or mmal:CKJ54_23205 or mit:OCO_13830 or mmal:CKJ54_05360

3. Long-Chain-3-Hydroxyacyl-Coa Dehydrogenase, EC 1.1.1.211, 1.1.1.35
   NAD + (S)-3-Hydroxybutyryl-CoA <-> NADH + H+ + Acetoacetyl-CoA  (cytosol)
   Genes: cbw:RR42_s3042 or mshg:MSG_04212

4. Acetyl-Coa C-Acyltransferase, Putative / 3-Ketoacyl-Coa Thiolase, Putative, EC 2.3.1.9
   2 Acetyl-CoA <-> CoA + Acetoacetyl-CoA  (cytosol)
   Genes: mid:MIP_00215 or mfj:MFLOJ_50840 or mia:OCU_37750 or aab:A4R43_07105 or reh:H16_A2148 or mmal:CKJ54_12135 or mmal:CKJ54_02655 or mir:OCQ_29260 or abf:AMK58_22500 or mid:MIP_00974 or mav:MAV_2584 or sjp:SJA_C1-02090 or bhz:ACR54_02418 or mit:OCO_48250 or mav:MAV_1544 or pzu:PHZ_c3245 or barc:AOA65_0022 or mit:OCO_16350 or mmal:CKJ54_12890 or fre:Franean1_2711 or mid:MIP_01433 or mid:MIP_00318 or thk:CCZ27_15620 or mid:MIP_00213 or nno:NONO_c37230 or myo:OEM_05190 or fre:Franean1_3389 or mir:OCQ_26940 or mit:OCO_13530 or mmal:CKJ54_04695 or mia:OCU_11020 or bsol:FSW04_01990

5. (S)-3-Hydroxybutanoyl-CoA 3-epimerase, EC 5.1.2.3
   (S)-3-Hydroxybutyryl-CoA <-> (R)-3-Hydroxybutanoyl-CoA  (cytosol)
   Genes: mshg:MSG_04212

6. Glutaryl-CoA:(acceptor) 2,3-oxidoreductase (decarboxylating), EC 1.3.99.7
   FAD + H+ + Glutaryl-CoA <-> CO2 + Crotonyl-CoA + FADH2  (cytosol)
   Genes: mmal:CKJ54_22245

7. Lauroyl-CoA:(acceptor) 2,3-oxidoreductase, EC 1.3.3.6, 1.3.99.-, 1.3.99.13
   (2E)-Dodecenoyl-CoA + FADH2 -> Lauroyl-CoA + FAD  (cytosol)
   Genes: hyn:F9K07_22795 or mmal:CKJ54_18420 or fal:FRAAL2621 or mav:MAV_2561 or mav:MAV_2593 or eke:EK0264_09235 or mshg:MSG_00265 or mpa:MAP_0265c or cdo:CDOO_09020 or rpa:RPA4798 or mav:MAV_2553 or fre:Franean1_4497 or rin:ACS15_4403 or rpa:RPA1236 or paut:Pdca_33090 or psey:GU243_03785 or mav:MAV_1877 or mit:OCO_07720 or psee:FRP1_20730 or rca:Rcas_1889 or mmal:CKJ54_18375 or rpt:Rpal_1908 or rpa:RPA1709 or mmal:CKJ54_08875 or mit:OCO_02270 or rpb:RPB_1238 or mfj:MFLOJ_32130 or boz:DBV39_08730 or mit:OCO_48520 or rpc:RPC_2197 or mmm:W7S_18880 or mmi:MMAR_3982 or rpa:RPA1710 or cuh:BJN34_31060 or mtuc:J113_21320 or mhas:MHAS_01396 or mid:MIP_00040 or rpa:RPA1708 or mit:OCO_13750 or rha:RHA1_ro10306 or mshg:MSG_00141 or mav:MAV_1091 or mit:OCO_13880 or nbr:O3I_019270 or mit:OCO_13430 or pseq:AD006_28220

8. Octanoyl-CoA:oxygen 2-oxidoreductase, EC 1.3.3.6, 1.3.99.-, 1.3.99.13
   (2E)-Octenoyl-CoA + FADH2 -> Octanoyl-CoA + FAD  (cytosol)
   Genes: hyn:F9K07_22795 or mmal:CKJ54_18420 or fal:FRAAL2621 or mav:MAV_2561 or mav:MAV_2593 or eke:EK0264_09235 or mshg:MSG_00265 or mpa:MAP_0265c or cdo:CDOO_09020 or rpa:RPA4798 or mav:MAV_2553 or fre:Franean1_4497 or rin:ACS15_4403 or rpa:RPA1236 or paut:Pdca_33090 or psey:GU243_03785 or mav:MAV_1877 or mit:OCO_07720 or psee:FRP1_20730 or rca:Rcas_1889 or mmal:CKJ54_18375 or rpt:Rpal_1908 or rpa:RPA1709 or mmal:CKJ54_08875 or mit:OCO_02270 or rpb:RPB_1238 or mfj:MFLOJ_32130 or boz:DBV39_08730 or mit:OCO_48520 or rpc:RPC_2197 or mmm:W7S_18880 or mmi:MMAR_3982 or rpa:RPA1710 or cuh:BJN34_31060 or mtuc:J113_21320 or mhas:MHAS_01396 or mid:MIP_00040 or rpa:RPA1708 or mit:OCO_13750 or rha:RHA1_ro10306 or mshg:MSG_00141 or mav:MAV_1091 or mit:OCO_13880 or nbr:O3I_019270 or mit:OCO_13430 or pseq:AD006_28220

9. Decanoyl-CoA:(acceptor) 2,3-oxidoreductase, EC 1.3.3.6, 1.3.99.-, 1.3.99.13
   (2E)-Decenoyl-CoA + FADH2 -> Decanoyl-CoA + FAD  (cytosol)
   Genes: hyn:F9K07_22795 or mmal:CKJ54_18420 or fal:FRAAL2621 or mav:MAV_2561 or mav:MAV_2593 or eke:EK0264_09235 or mshg:MSG_00265 or mpa:MAP_0265c or cdo:CDOO_09020 or rpa:RPA4798 or mav:MAV_2553 or fre:Franean1_4497 or rin:ACS15_4403 or rpa:RPA1236 or paut:Pdca_33090 or psey:GU243_03785 or mav:MAV_1877 or mit:OCO_07720 or psee:FRP1_20730 or rca:Rcas_1889 or mmal:CKJ54_18375 or rpt:Rpal_1908 or rpa:RPA1709 or mmal:CKJ54_08875 or mit:OCO_02270 or rpb:RPB_1238 or mfj:MFLOJ_32130 or boz:DBV39_08730 or mit:OCO_48520 or rpc:RPC_2197 or mmm:W7S_18880 or mmi:MMAR_3982 or rpa:RPA1710 or cuh:BJN34_31060 or mtuc:J113_21320 or mhas:MHAS_01396 or mid:MIP_00040 or rpa:RPA1708 or mit:OCO_13750 or rha:RHA1_ro10306 or mshg:MSG_00141 or mav:MAV_1091 or mit:OCO_13880 or nbr:O3I_019270 or mit:OCO_13430 or pseq:AD006_28220

10. primary_alcohol:NAD+ oxidoreductase, EC 1.1.1.1, 1.1.1.71
   1-Alcohol + NAD <-> NADH + H+ + RCHO  (cytosol)
   Genes: msm:MSMEG_6616 or bmd:BMD_3612 or rpc:RPC_2974 or bxe:Bxe_C1266 or rpb:RPB_1148 or mit:OCO_05980 or mpa:MAP_1613c or mtua:CSH63_14830 or fal:FRAAL5274 or scu:SCE1572_42825 or blo:BL1090 or mdx:BTO20_12475 or rcr:NCTC10994_04193 or toy:FO059_07865 or mit:OCO_26870 or gpo:GPOL_c28920 or myo:OEM_49560

11. Aldehyde:NAD+ oxidoreductase, EC 1.2.1.3, 1.2.1.5
   H2O + NAD + RCHO <-> Fatty acid + NADH + 2 H+  (cytosol)
   Genes: mit:OCO_11800 or bug:BC1001_5191 or myo:OEM_41570 or mft:XA26_02710 or mfj:MFLOJ_30930 or mfj:MFLOJ_32720 or mit:OCO_49740 or mav:MAV_2647 or mft:XA26_02880 or mpa:MAP_2583c or mmm:W7S_08335 or sld:T261_0279 or mia:OCU_17300 or mav:MAV_2564 or pecq:AD017_11970 or mia:OCU_13130 or mpa:MAP_0602

12. cis,cis-3,6-Dodecadienoyl-CoA delta3-cis-delta2-trans-isomerase, EC 5.3.3.8
   cis,cis-3,6-Dodecadienoyl-CoA <-> trans,cis-Lauro-2,6-dienoyl-CoA  (cytosol)
   Genes: mmal:CKJ54_11375

Genes: hyn:F9K07_22795, mmal:CKJ54_18420, fal:FRAAL2621, ptb:DER53_04220, mav:MAV_2561, mav:MAV_2593, eke:EK0264_09235, mshg:MSG_00265, mpa:MAP_0265c, vil:CFK37_07720, cdo:CDOO_09020, rpa:RPA4798, mav:MAV_2553, fre:Franean1_4497, rin:ACS15_4403, rpa:RPA1236, paut:Pdca_33090, psey:GU243_03785, bmb:BruAb1_1314, mav:MAV_1877, mit:OCO_07720, psee:FRP1_20730, rca:Rcas_1889, mmal:CKJ54_18375, rpt:Rpal_1908, rpa:RPA1709, mmal:CKJ54_08875, mit:OCO_02270, rpb:RPB_1238, ctc:CTC_01387, mfj:MFLOJ_32130, boz:DBV39_08730, mit:OCO_48520, dalk:DSCA_33670, rpc:RPC_2197, mmm:W7S_18880, mmi:MMAR_3982, rpa:RPA1710, cuh:BJN34_31060, mtuc:J113_21320, mhas:MHAS_01396, mid:MIP_00040, reh:H16_B0752, rpa:RPA1708, mit:OCO_13750, sje:AAV35_002160, rha:RHA1_ro10306, mshg:MSG_00141, mav:MAV_1091, mit:OCO_13880, nbr:O3I_019270, mit:OCO_13430, pseq:AD006_28220, mav:MAV_3307, mir:OCQ_45030, mit:OCO_43910, mit:OCO_27820, mmm:W7S_17590, mmv:MYCMA_0431, mid:MIP_00251, mmar:MODMU_2336, mmal:CKJ54_21820, mia:OCU_13210, mid:MIP_01410, mia:OCU_34070, mfj:MFLOJ_07420, mye:AB431_01850, mia:OCU_13250, mmal:CKJ54_07475, mav:MAV_2558, mit:OCO_27860, mmal:CKJ54_02520, sok:D0B54_16600, dex:HWD60_13890, mmal:CKJ54_02690, mmal:CKJ54_03765, mmm:W7S_16850, mav:MAV_0247, mit:OCO_10970, mit:OCO_07210, mhas:MHAS_00736, mjl:Mjls_4157, mmal:CKJ54_06980, mid:MIP_03600, mchi:AN480_02875, mav:MAV_1283, mit:OCO_44260, msao:MYCSP_03450, mchi:AN480_06085, mshg:MSG_04212, mia:OCU_09020, myo:OEM_37940, mmal:CKJ54_17920, mcht:MCHIJ_42380, mit:OCO_09560, bne:DA69_13225, mmal:CKJ54_23205, mit:OCO_13830, mmal:CKJ54_05360, mid:MIP_00215, mfj:MFLOJ_50840, mia:OCU_37750, aab:A4R43_07105, reh:H16_A2148, mmal:CKJ54_12135, mmal:CKJ54_02655, mir:OCQ_29260, abf:AMK58_22500, mid:MIP_00974, mav:MAV_2584, sjp:SJA_C1-02090, bhz:ACR54_02418, mit:OCO_48250, mav:MAV_1544, pzu:PHZ_c3245, barc:AOA65_0022, mit:OCO_16350, mmal:CKJ54_12890, fre:Franean1_2711, mid:MIP_01433, mid:MIP_00318, thk:CCZ27_15620, mid:MIP_00213, nno:NONO_c37230, myo:OEM_05190, fre:Franean1_3389, mir:OCQ_26940, mit:OCO_13530, mmal:CKJ54_04695, mia:OCU_11020, bsol:FSW04_01990, msm:MSMEG_6616, bmd:BMD_3612, rpc:RPC_2974, bxe:Bxe_C1266, rpb:RPB_1148, mit:OCO_05980, mpa:MAP_1613c, mtua:CSH63_14830, fal:FRAAL5274, scu:SCE1572_42825, blo:BL1090, mdx:BTO20_12475, rcr:NCTC10994_04193, toy:FO059_07865, mit:OCO_26870, gpo:GPOL_c28920, myo:OEM_49560, mit:OCO_11800, bug:BC1001_5191, myo:OEM_41570, mft:XA26_02710, mfj:MFLOJ_30930, mfj:MFLOJ_32720, mit:OCO_49740, mav:MAV_2647, mft:XA26_02880, mpa:MAP_2583c, mmm:W7S_08335, sld:T261_0279, mia:OCU_17300, mav:MAV_2564, pecq:AD017_11970, mia:OCU_13130, mpa:MAP_0602, mmal:CKJ54_22245, cbw:RR42_s3042, mmal:CKJ54_11375